Pathway: Fatty acid degradation - Enterococcus thailandicus
KEGG pathway eth00071
Organism: Enterococcus thailandicus (Prokaryotes > Bacteria > Bacilli > Enterococcus)
The steps and any description are KEGG's general ones. This genome's genes are matched to them by orthology.
Class: Metabolism > Lipid metabolism

Reactions
* 3-Oxohexanoyl-CoA <=> Butanoyl-CoA + Acetyl-CoA. Acetyl-CoA + Butanoyl-CoA <=> CoA + 3-Oxohexanoyl-CoA (R01177, EC 2.3.1.9). Catalysed by acetyl-CoA C-acetyltransferase: CK496_05835.
* Acetoacetyl-CoA <=> Acetyl-CoA. 2 Acetyl-CoA <=> CoA + Acetoacetyl-CoA (R00238, EC 2.3.1.9). Catalysed by acetyl-CoA C-acetyltransferase: CK496_05835.
* Primary alcohol <=> Aldehyde. Primary alcohol + NAD+ <=> Aldehyde + NADH + H+ (R00623, EC 1.1.1.1). Catalysed by acetaldehyde dehydrogenase / alcohol dehydrogenase: CK496_00995.
